Murein Recycling in Parageobacillus thermoglucosidasius DSM 2542
Subsystem of EMBL GEMs Parageobacillus thermoglucosidasius DSM 2542, a genome-scale metabolic model of Parageobacillus thermoglucosidasius DSM 2542. It holds 8 reactions and 7 genes.
The model file names no subsystems; reactions are grouped by the subsystem or pathway that their identifiers have in BiGG, VMH, KEGG or MetaCyc, so a group may be only a fragment of its pathway.

1. L-alanyl-gamma-L-glutamate peptidase (LALGP), EC 3.4.13.18
   L-alanine-L-glutamate + H2O => L-Alanine + L-Glutamate  (cytosol)
   Genes: BCV53_RS16280

2. Murein L,D-endopeptidase (murein3px3p) (periplasm) (MLDEP1pp)
   H2O + Two disacharide linked murein units, tripeptide crosslinked tripeptide (A2pm->A2pm) (middle of chain) => Two linked disacharide tripeptide murein units (uncrosslinked, middle of chain)  (periplasm)
   Genes: BCV53_RS17550 or BCV53_RS09350 or WP_013399988.1 or sppA

3. Murein lytic transglycosylase (murein3p3p) (periplasm) (MLTGY3pp)
   Two linked disacharide tripeptide murein units (uncrosslinked, middle of chain) => 2 N-Acetyl-D-glucosamine(anhydrous)N-Acetylmuramyl-tripeptide  (periplasm)
   Genes: BCV53_RS07445

4. N-Acetyl-D-glucosamine(anhydrous)N-Acetylmuramyl-tripeptide amidase (periplasm) (AGM3PApp)
   N-Acetyl-D-glucosamine(anhydrous)N-Acetylmuramyl-tripeptide + H2O => L-alanine-D-glutamate-meso-2,6-diaminoheptanedioate + N-Acetyl-D-glucosamine(anhydrous)N-Acetylmuramic acid  (periplasm)
   Genes: BCV53_RS01575

5. GlcNAc-anhMurNAc transport in via proton symport (periplasm) (AGMt2pp)
   N-Acetyl-D-glucosamine(anhydrous)N-Acetylmuramic acid [periplasm] + H+ [periplasm] => N-Acetyl-D-glucosamine(anhydrous)N-Acetylmuramic acid [cytosol] + H+ [cytosol]

6. N-Acetyl-D-glucosamine(anhydrous)N-Acetylmuramyl beta -1,4-N-acetylglucosaminidase (AGMH)
   N-Acetyl-D-glucosamine(anhydrous)N-Acetylmuramic acid + H2O => N-Acetyl-D-glucosamine + 1,6-anhydrous-N-Acetylmuramate  (cytosol)

7. N-acetylglucosamine kinase (ACGAMK), EC 2.7.1.59
   N-Acetyl-D-glucosamine + ATP => N-Acetyl-D-glucosamine 6-phosphate + ADP + H+  (cytosol)

8. 1,6-anhydrous-N-Acetylmuramate kinase (ANHMK)
   1,6-anhydrous-N-Acetylmuramate + ATP + H2O => N-acetylmuramate 6-phosphate + ADP + H+  (cytosol)